Peptidoglycan recycling in Adhaeribacter rhizoryzae

Class: Cell wall biogenesis. Proteins placed by automatic annotation (unreviewed entries).

Member: anhydro-N-acetylmuramic acid kinase (EC 2.7.1.170). Genes: anmK (F0145_21380, A0A5M6D135)
  1,6-anhydro-N-acetyl-beta-muramate + ATP + H2O = N-acetyl-D-muramate 6-phosphate + ADP + H(+) [RHEA:24952]
